# O-Antigen nucleotide sugar biosynthesis - Corallococcus macrosporus HW-1
KEGG pathway mfu00541
Organism: Corallococcus macrosporus HW-1 (Prokaryotes > Bacteria > Myxococcota > Corallococcus)
Projected from a reference pathway through KEGG orthologs, so not all of it need apply to this organism.
Class: Metabolism > Glycan biosynthesis and metabolism

## dTDP-L-Rha biosynthesis, Glc-1P => dTDP-L-Rha (module M00793, complete in this genome)
1. D-Glucose 1-phosphate => dTDP-glucose. dTTP + D-Glucose 1-phosphate <=> Diphosphate + dTDP-glucose (R02328, EC 2.7.7.24). Catalysed by glucose-1-phosphate thymidylyltransferase: LILAB_31000.
2. dTDP-glucose => dTDP-4-oxo-6-deoxy-D-glucose. dTDP-glucose <=> dTDP-4-oxo-6-deoxy-D-glucose + H2O (R06513, EC 4.2.1.46). Catalysed by dTDP-glucose 4,6-dehydratase: LILAB_25505, LILAB_31010.
3. dTDP-4-oxo-6-deoxy-D-glucose <=> dTDP-4-dehydro-beta-L-rhamnose (R06514, EC 5.1.3.13). Catalysed by dTDP-4-dehydrorhamnose 3,5-epimerase: LILAB_30995.
4. dTDP-4-dehydro-beta-L-rhamnose => dTDP-L-rhamnose. dTDP-L-rhamnose + NADP+ <=> dTDP-4-dehydro-beta-L-rhamnose + NADPH + H+ (R02777, EC 1.1.1.133). Catalysed by dTDP-4-dehydrorhamnose reductase: LILAB_31005.

## GDP-D-Rha4N biosynthesis, Fru-6P => GDP-D-Rha4N (module M01006, complete in this genome)
1. D-Fructose 6-phosphate => D-Mannose 6-phosphate. D-Mannose 6-phosphate <=> D-Fructose 6-phosphate (R00772, EC 5.3.1.8). Catalysed by mannose-6-phosphate isomerase: LILAB_25490.
2. D-Mannose 6-phosphate <=> D-Mannose 1-phosphate (R01818, EC 5.4.2.8). Catalysed by phosphomannomutase: LILAB_36060.
3. D-Mannose 1-phosphate <=> GDP-mannose. GTP + D-Mannose 1-phosphate <=> Diphosphate + GDP-mannose (R00885, EC 2.7.7.13). Catalysed by mannose-1-phosphate guanylyltransferase: LILAB_14015.
4. GDP-mannose => GDP-4-dehydro-6-deoxy-D-mannose. GDP-mannose <=> GDP-4-dehydro-6-deoxy-D-mannose + H2O (R00888, EC 4.2.1.47). Catalysed by GDPmannose 4,6-dehydratase: LILAB_34465.
5. GDP-4-dehydro-6-deoxy-D-mannose => GDP-4-amino-4,6-dideoxy-alpha-D-mannose. GDP-4-amino-4,6-dideoxy-alpha-D-mannose + 2-Oxoglutarate <=> GDP-4-dehydro-6-deoxy-D-mannose + L-Glutamate (R10460, EC 2.6.1.102). Catalysed by perosamine synthetase: LILAB_23940.

## GDP-D-Rha biosynthesis, GDP-Man => GDP-D-Rha (module M01018, complete in this genome)
1. GDP-mannose => GDP-4-dehydro-6-deoxy-D-mannose. Reaction R00888 (LILAB_34465), as in step 4 of module M01006.
2. GDP-4-dehydro-6-deoxy-D-mannose => GDP-6-deoxy-D-mannose. GDP-6-deoxy-D-mannose + NAD+ <=> GDP-4-dehydro-6-deoxy-D-mannose + NADH + H+ (R03397, EC 1.1.1.281). Catalysed by GDP-4-dehydro-6-deoxy-D-mannose reductase: LILAB_34470. Alternatively: GDP-6-deoxy-D-mannose + NADP+ <=> GDP-4-dehydro-6-deoxy-D-mannose + NADPH + H+ (R03399, EC 1.1.1.281). Catalysed by GDP-4-dehydro-6-deoxy-D-mannose reductase: LILAB_34470.

## Further reactions
- UDP-glucose => UDP-glucuronate. UDP-glucose + H2O + 2 NAD+ <=> UDP-glucuronate + 2 NADH + 2 H+ (R00286, EC 1.1.1.22). Catalysed by UDPglucose 6-dehydrogenase: LILAB_03385, LILAB_00500.
- CDP-3,6-dideoxy-D-glucose <=> CDP-3,6-dideoxy-D-mannose (R04266, EC 5.1.3.10). Catalysed by CDP-paratose 2-epimerase: LILAB_00525.
- UDP-N-acetyl-alpha-D-glucosamine => UDP-N-acetyl-2-amino-2-deoxy-D-glucuronate. UDP-N-acetyl-alpha-D-glucosamine + 2 NAD+ + H2O <=> UDP-N-acetyl-2-amino-2-deoxy-D-glucuronate + 2 NADH + 2 H+ (R00421, EC 1.1.1.136). Catalysed by UDP-N-acetyl-D-glucosamine dehydrogenase: LILAB_21140.
- UDP-N-acetyl-alpha-D-glucosamine <=> UDP-N-acetyl-D-mannosamine (R00420, EC 5.1.3.14). Catalysed by UDP-N-acetylglucosamine 2-epimerase (non-hydrolysing): LILAB_03125.
- D-Glucose 1-phosphate <=> UDP-glucose. UTP + D-Glucose 1-phosphate <=> Diphosphate + UDP-glucose (R00289, EC 2.7.7.9). Catalysed by UTP--glucose-1-phosphate uridylyltransferase: LILAB_01610.
- N-Acetyl-alpha-D-glucosamine 1-phosphate => UDP-N-acetyl-alpha-D-glucosamine. UTP + N-Acetyl-alpha-D-glucosamine 1-phosphate <=> Diphosphate + UDP-N-acetyl-alpha-D-glucosamine (R00416, EC 2.7.7.23). Catalysed by bifunctional UDP-N-acetylglucosamine pyrophosphorylase / glucosamine-1-phosphate N-acetyltransferase: LILAB_01865.

## Other genes on the map
- LILAB_00760: hypothetical protein [K01784; EC 5.1.3.2]
- LILAB_17540: putative UDP-glucose 4-epimerase [K01784; EC 5.1.3.2]
- LILAB_25510: UDP-glucose 4-epimerase [K01784; EC 5.1.3.2]
- LILAB_28260: hypothetical protein [K01784; EC 5.1.3.2]
- LILAB_28080: NAD-dependent epimerase/dehydratase family protein [K08679; EC 5.1.3.6]

## Modules complete in this genome
- CMP-KDO biosynthesis, ribulose-5P => CMP-KDO (M00063)
- dTDP-L-Rha biosynthesis, Glc-1P => dTDP-L-Rha (M00793)
- GDP-D-Rha4N biosynthesis, Fru-6P => GDP-D-Rha4N (M01006)
- GDP-D-Rha biosynthesis, GDP-Man => GDP-D-Rha (M01018)
